XMP biosynthesis via de novo pathway in Myroides pelagicus

Class: Purine metabolism. Proteins placed by automatic annotation (unreviewed entries).

Sub-pathway: XMP from IMP
Step 1 of 1: IMP dehydrogenase (EC 1.1.1.205). Genes: guaB (GJV77_11985, A0A7K1GP23)
  IMP + NAD(+) + H2O = XMP + NADH + H(+) [RHEA:11708]
